Lelliottia_amnigena_S30_bc30_testmultiplegenomes (TheMEMOLab/SalmonMicrobialGenomeAtlas_SMGA): Butanoate metabolism
Organism: Lelliottia amnigena
5 reactions and 9 genes.

- (S)-3-hydroxybutanoyl-CoA(4-) <=> (R)-3-hydroxybutanoyl-CoA(4-) in the cytosol. (S)-3-Hydroxybutanoyl-coa[c] 3-epimerase, encoded by Lelliottia_amnigena_S30_bc30__testmultiplegenomes.RAST.CDS.2365 or Lelliottia_amnigena_S30_bc30__testmultiplegenomes.RAST.CDS.3558.
- (S)-2-Acetolactate + proton => (R)-Acetoin + Carbon dioxide in the cytosol. acetolactate decarboxylase (EC 4.1.1.5), encoded by Lelliottia_amnigena_S30_bc30__testmultiplegenomes.RAST.CDS.4563.
- R R 2 3 Butanediol + Nicotinamide adenine dinucleotide <=> (R)-Acetoin + proton + Nicotinamide adenine dinucleotide - reduced in the cytosol. R R butanediol dehydrogenase (EC 1.1.1.4), encoded by Lelliottia_amnigena_S30_bc30__testmultiplegenomes.RAST.CDS.4565.
- Water + Nicotinamide adenine dinucleotide + Succinic semialdehyde <=> 2 proton + Nicotinamide adenine dinucleotide - reduced + Succinate in the cytosol. succinate-semialdehyde dehydrogenase (NAD), reversible, encoded by Lelliottia_amnigena_S30_bc30__testmultiplegenomes.RAST.CDS.1565 or Lelliottia_amnigena_S30_bc30__testmultiplegenomes.RAST.CDS.4654 or Lelliottia_amnigena_S30_bc30__testmultiplegenomes.RAST.CDS.1564.
- Water + Nicotinamide adenine dinucleotide phosphate + Succinic semialdehyde <=> 2 proton + Nicotinamide adenine dinucleotide phosphate - reduced + Succinate in the cytosol. succinate-semialdehyde dehydrogenase (NADP), reversible, encoded by Lelliottia_amnigena_S30_bc30__testmultiplegenomes.RAST.CDS.2672 or Lelliottia_amnigena_S30_bc30__testmultiplegenomes.RAST.CDS.2673.

Genes: Lelliottia_amnigena_S30_bc30__testmultiplegenomes.RAST.CDS.2365, Lelliottia_amnigena_S30_bc30__testmultiplegenomes.RAST.CDS.3558, Lelliottia_amnigena_S30_bc30__testmultiplegenomes.RAST.CDS.4563, Lelliottia_amnigena_S30_bc30__testmultiplegenomes.RAST.CDS.4565, Lelliottia_amnigena_S30_bc30__testmultiplegenomes.RAST.CDS.1565, Lelliottia_amnigena_S30_bc30__testmultiplegenomes.RAST.CDS.4654, Lelliottia_amnigena_S30_bc30__testmultiplegenomes.RAST.CDS.1564, Lelliottia_amnigena_S30_bc30__testmultiplegenomes.RAST.CDS.2672, Lelliottia_amnigena_S30_bc30__testmultiplegenomes.RAST.CDS.2673